A KEGG organism pathway
Organism: Kitasatospora aureofaciens (Prokaryotes > Bacteria > Actinomycetota > Kitasatospora)
Projected from a reference pathway through KEGG orthologs, so not all of it need apply to this organism.

Reactions
- 2-Oxo-3-hydroxy-4-phosphobutanoate <=> O-Phospho-4-hydroxy-L-threonine. O-Phospho-4-hydroxy-L-threonine + 2-Oxoglutarate <=> 2-Oxo-3-hydroxy-4-phosphobutanoate + L-Glutamate (R05085, EC 2.6.1.52). Catalysed by phosphoserine aminotransferase: B6264_09345.
- Pyridoxine phosphate => Pyridoxal phosphate. Pyridoxine phosphate + Oxygen <=> Hydrogen peroxide + Pyridoxal phosphate (R00278, EC 1.4.3.5). Catalysed by pyridoxamine 5'-phosphate oxidase: B6264_12150.
- D-Ribose 5-phosphate + D-Glyceraldehyde 3-phosphate + L-Glutamine => Pyridoxal phosphate. D-Ribose 5-phosphate + D-Glyceraldehyde 3-phosphate + L-Glutamine <=> Pyridoxal phosphate + L-Glutamate + 3 H2O + Orthophosphate (R10089, EC 4.3.3.6). Catalysed by pyridoxal 5'-phosphate synthase pdxS subunit: B6264_21655; pyridoxal 5'-phosphate synthase pdxT subunit: B6264_21660.
- O-Phospho-4-hydroxy-L-threonine => 4-Hydroxy-L-threonine. O-Phospho-4-hydroxy-L-threonine + H2O <=> 4-Hydroxy-L-threonine + Orthophosphate (R05086, EC 4.2.3.1). Catalysed by threonine synthase: B6264_09645, B6264_07055, B6264_24360.
- Pyridoxine <=> Pyridoxal. Pyridoxine + NADP+ <=> Pyridoxal + NADPH + H+ (R01708, EC 1.1.1.65). Catalysed by pyridoxine 4-dehydrogenase: B6264_24600.
- Pyridoxine <=> Pyridoxal. Pyridoxine + Oxygen <=> Pyridoxal + Hydrogen peroxide (R01711, EC 1.4.3.5). Catalysed by pyridoxamine 5'-phosphate oxidase: B6264_12150.
- Pyridoxamine phosphate => Pyridoxal phosphate. Pyridoxamine phosphate + H2O + Oxygen <=> Pyridoxal phosphate + Ammonia + Hydrogen peroxide (R00277, EC 1.4.3.5). Catalysed by pyridoxamine 5'-phosphate oxidase: B6264_12150.
- Pyridoxamine <=> Pyridoxal. Pyridoxamine + H2O + Oxygen <=> Pyridoxal + Ammonia + Hydrogen peroxide (R01710, EC 1.4.3.5). Catalysed by pyridoxamine 5'-phosphate oxidase: B6264_12150.

Name of this pathway: Vitamin B6 metabolism - Kitasatospora aureofaciens
KEGG pathway kau00750
Class: Metabolism > Metabolism of cofactors and vitamins

Modules complete in this genome
- Pyridoxal phosphate biosynthesis, R5P + glyceraldehyde-3P + glutamine => pyridoxal-P (M00916)
